ZNF154
Organism: Homo sapiens
Evidence: text mining, prediction, high-throughput screens or automatic expansion of pathway diagrams; not curated as such by hand
Identifier: Q13106
Protein name: Zinc finger protein 154

Text-mined or predicted regulation:
- Transcription factors without a cited paper, each regulates transcription of ZNF154: HIF1A, PRDM14 [PAZAR, DoRothEA confidence D]

Intercellular roles and location: intracellular